L-homocysteine biosynthesis in Cephalopterus ornatus

Class: Amino-acid biosynthesis. Proteins placed by automatic annotation (unreviewed entries).

Sub-pathway: L-homocysteine from S-adenosyl-L-homocysteine
Step 1 of 1: adenosylhomocysteinase (EC 3.13.2.1). Genes: Ahcyl1 (CEPORN_R14118, A0A7K5TLL0), Ahcyb (CEPORN_R07031, A0A7K5UJE0)
  S-adenosyl-L-homocysteine + H2O = L-homocysteine + adenosine [RHEA:21708]
